MapMan bin: Cellular respiration > oxidative phosphorylation > cytochrome c reductase complex > Rieske iron-sulphur component UCR1
Species: Saccharum spontaneum
Database: MapMan bin assignment (PLAZA 5.0)
Identifier: 2.4.3.4
Parent bin: Cellular respiration > oxidative phosphorylation > cytochrome c reductase complex

Genes assigned to this bin (7):
- Sspon.04G0011390-1A
- Sspon.04G0011390-2B
- Sspon.04G0011390-3C
- Sspon.04G0011390-4D
- Sspon.05G0026170-1B
- Sspon.05G0026170-2C
- Sspon.05G0026170-3D
